Tricarboxylic acid cycle in Spirosoma sordidisoli

Class: Carbohydrate metabolism. Proteins placed by automatic annotation (unreviewed entries).

Sub-pathway: (S)-malate from fumarate
Step 1 of 1: fumarate hydratase (EC 4.2.1.2). Genes: fumC (EQG79_01090, A0A4V1RWM4)
  (S)-malate = fumarate + H2O [RHEA:12460]

Sub-pathway: oxaloacetate from (S)-malate (quinone route)
Step 1 of 1: malate dehydrogenase (quinone) (EC 1.1.5.4). Genes: mqo (EQG79_01070, A0A4Q2UMZ3)
  (S)-malate + a quinone = a quinol + oxaloacetate [RHEA:46012]

Sub-pathway: isocitrate from oxaloacetate
Step 1 of 2: citrate synthase (unknown stereospecificity) (EC 2.3.3.16); citrate (Si)-synthase (EC 2.3.3.1). Genes: EQG79_17565 (A0A4Q2UIE6)
  oxaloacetate + acetyl-CoA + H2O = citrate + CoA + H(+) [RHEA:16845]
Step 2 of 2: aconitate hydratase (EC 4.2.1.3). Genes: EQG79_14865 (A0A4Q2UQE7)
  citrate = D-threo-isocitrate [RHEA:10336]

Sub-pathway: succinate from succinyl-CoA (ligase route)
Step 1 of 1: succinate--CoA ligase (ADP-forming) (EC 6.2.1.5); succinate--CoA ligase (GDP-forming) (EC 6.2.1.4). Genes: sucC (EQG79_02640, A0A4Q2UN38), sucD (EQG79_03120, A0A4Q2UTA8)
  succinate + ATP + CoA = succinyl-CoA + ADP + phosphate [RHEA:17661]
  GTP + succinate + CoA = succinyl-CoA + GDP + phosphate [RHEA:22120]
